MapMan bin: Protein biosynthesis > ribosome biogenesis > large ribosomal subunit (LSU) > LSU proteome > component RPL40
Species: Magnolia biondii
Database: MapMan bin assignment (PLAZA 5.0)
Identifier: 17.1.2.1.43
Parent bin: Protein biosynthesis > ribosome biogenesis > large ribosomal subunit (LSU) > LSU proteome

Genes assigned to this bin (2):
- MBI04_g25306_MAGBIO
- MBI12_g05174_MAGBIO
